Acetyl-CoA biosynthesis in Tessaracoccus defluvii

Class: Metabolic intermediate biosynthesis. Proteins placed by automatic annotation (unreviewed entries).

Sub-pathway: acetyl-CoA from acetate
Step 1 of 2: acetate kinase (EC 2.7.2.1). Genes: ackA (H9L22_13220, A0A7H0H3T4)
  acetate + ATP = acetyl phosphate + ADP [RHEA:11352]
Step 2 of 2: phosphate acetyltransferase (EC 2.3.1.8). Genes: pta (H9L22_13215, A0A7H0H3T3)
  acetyl-CoA + phosphate = acetyl phosphate + CoA [RHEA:19521]
